Urea degradation in Paramagnetospirillum marisnigri

Class: Nitrogen metabolism. Proteins placed by automatic annotation (unreviewed entries).

Sub-pathway: CO(2) and NH(3) from urea (urease route)
Step 1 of 1: urease (EC 3.5.1.5). Genes: ureC (A6A04_07165, A0A178MA61), ureB (A6A04_07155, A0A178MA87), ureA (A6A04_07150, A0A178MCA5)
  urea + 2 H2O + H(+) = hydrogencarbonate + 2 NH4(+) [RHEA:20557]
